Organism: Arabidopsis thaliana
Source: MapMan bin assignment (MapMan store resource 532)

Genes assigned to this bin (6):
SPP SPPL1 SPPL2 SPPL3 SPPL4 SPPL5

MapMan bin: Protein modification > targeting peptide maturation > endomembrane system > signal peptidase (SPP)
Identifier: 18.11.1.4
Parent bin: Protein modification > targeting peptide maturation > endomembrane system
